# Cytoskeleton in muscle cells - Actinoalloteichus hymeniacidonis
KEGG pathway ahm04820
Organism: Actinoalloteichus hymeniacidonis (Prokaryotes > Bacteria > Actinomycetota > Actinoalloteichus)
Projected from a reference pathway through KEGG orthologs, so not all of it need apply to this organism.
Class: Cellular Processes > Cell motility

Genes:
* TL08_04305: hypothetical protein [K19720]
* TL08_03770: phosphopyruvate hydratase [K01689; EC 4.2.1.11]
